A KEGG organism pathway
Organism: Anaerobutyricum hallii (Prokaryotes > Bacteria > Clostridia > Anaerobutyricum)
The steps and any description are KEGG's general ones. This genome's genes are matched to them by orthology.

## Genes
EHLA_2766: Protein translocase complex, SecE/Sec61-gamma subunit [K03073]
EHLA_0927: secG: preprotein translocase, SecG subunit [K03075]
EHLA_2797: Protein translocase subunit SecY [K03076]
EHLA_1796: yajC: preprotein translocase, YajC subunit [K03210]
EHLA_3333: Membrane insertase OXA1/ALB3/YidC [K03217]
EHLA_2313: secA: preprotein translocase, SecA subunit [K03070; EC 7.4.2.8]
EHLA_1227: Signal recognition particle, SRP54 subunit, GTPase domain [K03110]
EHLA_0836: Signal recognition particle, SRP54 subunit, M-domain [K03106; EC 3.6.5.4]
EHLA_1469: Type IV secretion system protein TraG/VirD4 [K03205; EC 7.4.2.8]
EHLA_1570: Type IV secretion system protein TraG/VirD4 [K03205; EC 7.4.2.8]
EHLA_2033: Type IV secretion system protein TraG/VirD4 [K03205; EC 7.4.2.8]
EHLA_2597: Type IV secretion system protein TraG/VirD4 [K03205; EC 7.4.2.8]
EHLA_2726: TraD/TraG, TraM recognition site [K03205; EC 7.4.2.8]

The pathway described above: Bacterial secretion system - Anaerobutyricum hallii
KEGG pathway ehl03070
Class: Environmental Information Processing > Membrane transport

Gram-negative bacteria secrete a wide range of proteins whose functions include biogenesis of organelles, such as pilli and flagella, nutrient acquisition, virulence, and efflux of drugs and other toxins. Six distinct secretion systems have been shown to mediate protein export through the inner and outer membranes of Gram-negative bacteria. These pathways are highly conserved throughout the Gram-negative bacterial species. In Gram-positive bacteria, secreted proteins are commonly translocated across the single membrane by the Sec pathway or the two-arginine (Tat) pathway.
